Minar1
Organism: Rattus norvegicus (translated from human by orthology)
Evidence: text mining, prediction, high-throughput screens or automatic expansion of pathway diagrams; not curated as such by hand
Identifier: D3ZJ47
Protein name: Major intrinsically disordered Notch2-binding receptor 1

Text-mined or predicted regulation:
1. Transcription factors without a cited paper, each regulates transcription of Minar1: A0A8I5ZMQ8, A6IHU9, Egr1, Esr1, Fos, Foxa1, Hnf4a, Prdm14, Runx1, Tp53 [PAZAR, DoRothEA confidence D]; Mbd3 [ReMap, DoRothEA confidence D]; Mitf [HOCOMOCO, JASPAR, PAZAR, DoRothEA confidence C]